Organism: Arabidopsis lyrata
Source: AlyrataCyc enzyme list, placed on PMN pathways by enzyme name (computationally predicted pathway/genome database)

Steps:
1. S-adenosyl-L-methionine + (indol-3-yl)acetate => methyl (indol-3-yl)acetate + S-adenosyl-L-homocysteine (EC 2.1.1.278)
   enzyme: indole-3-acetate carboxyl methyltransferase, encoded by AL8G30800
   follows step 2
2. methyl (indol-3-yl)acetate + H2O => H+ + (indol-3-yl)acetate + methanol (EC 3.1.1.1)
   no enzyme is linked to this step in the database

Genes (1): AL8G30800

Pathway name: methyl indole-3-acetate interconversion

Identifier: PWY-6303
Synonyms: MeIAA interconversion; Methyl IAA biosynthesis
Pathway class: Auxin Biosynthesis; Metabolite Interconversion
Linked pathways: (indol-3-yl)acetate -> indole-3-acetate biosynthesis II
Evidence in the reference record: experimental
References: PMID 16169896, 18467465

Summary (from the reference record of this pathway):
Indole-3-acetic acid (IAA) is an abundant form of the potent phytohormone auxin. It affects many aspects of plant growth and development and also participates in responses to biotic and abiotic stimuli [PMID 15749753, 18541211]. IAA can be conjugated to a number of small molecules, including sugars and amino acids and it can be modified with additional functional groups, including a methyl group. All of these additions, including methylation, can affect the biological activity and biochemical properties of this important hormone [PMID 15749753]. The biological relevance of methyl IAA (MeIAA) is still under investigation. The addition of a methyl group to IAA converts it from an acid to a nonpolar compound and should enable it to cross membranes more easily. [PMID 18467465]. Some experiments suggest that MeIAA is an inactive form of IAA [PMID 18467465]. On the other hand, several studies have shown that the exogenous application of MeIAA can cause auxin-like phenotypic changes in plants, and, in some cases, the phenotypes are even stronger than when IAA is applied directly [PMID 16169896, 17926040]. Therefore, if MeIAA is inactive, this suggests that plants must have adequate levels of MeIAA methylesterase activity to convert exogenously applied MeIAA to IAA. Endogenous MeIAA, like methyl salicylate [PMID 17916738], may be a transport form of the hormone that is moved from its site of production to a site of auxin activity and then transformed into active IAA by methylesterases [PMID 18467465]. MeIAA is difficult to detect in plants [PMID 16169896, 18467465], and this compound only accumulates at very low levels in Arabidopsis [PMID 18367217] however it has been observed in a number of plant species (catalogued in KNApSAcK). In addition, the phenotypic effects caused by changes the levels of IAMT or MES activity in plants argue that this pathway is important for normal plant growth and development [PMID 16169896, 18467465]. Additional work will be needed to clarify the biological role of MeIAA and to identify the taxonomic distribution of this pathway that can reversibly methylate an important regulator of plant growth, development, and environmental response. Please note: Neither MeIAA nor MeIAA methylesterase activity have been experimentally verified in Populus trichocarpa or Picea glauca even though both have active IAA methyltransferases [PMID 17499822, 19369216]. However, it seems likely that the back reaction occurs. Notably, Populus trichocarpa and other Picea species do have predicted proteins with high similarity to the MeIAA methylesterase from Arabidopsis.
